Adenosylcobalamin biosynthesis in Chromatium okenii

Class: Cofactor biosynthesis. Proteins placed by automatic annotation (unreviewed entries).

Sub-pathway: cob(II)yrinate a,c-diamide from sirohydrochlorin (anaerobic route)
Step 10 of 10: cobyrinate a,c-diamide synthase (glutamine-hydrolyzing) (EC 6.3.5.11). Genes: cbiA (CXB77_03285, A0A2S7XUC1)
  cob(II)yrinate + 2 L-glutamine + 2 ATP + 2 H2O = cob(II)yrinate a,c diamide + 2 L-glutamate + 2 ADP + 2 phosphate + 2 H(+) [RHEA:26289]

Sub-pathway: adenosylcobalamin from cob(II)yrinate a,c-diamide
Step 5 of 7: adenosylcobinamide-phosphate guanylyltransferase (EC 2.7.7.62); adenosylcobinamide kinase (EC 2.7.1.156). Genes: CXB77_03650 (A0A2S7XUL1)
  adenosylcob(III)inamide phosphate + GTP + H(+) = adenosylcob(III)inamide-GDP + diphosphate [RHEA:22712]
  adenosylcob(III)inamide + GTP = adenosylcob(III)inamide phosphate + GDP + H(+) [RHEA:15765]
  adenosylcob(III)inamide + ATP = adenosylcob(III)inamide phosphate + ADP + H(+) [RHEA:15769]
Step 7 of 7: adenosylcobinamide-GDP ribazoletransferase (EC 2.7.8.26). Genes: cobS (CXB77_09945, A0A2S7XSH3)
  alpha-ribazole 5'-phosphate + adenosylcob(III)inamide-GDP = adenosylcob(III)alamin 5'-phosphate + GMP + H(+) [RHEA:23560]
  alpha-ribazole + adenosylcob(III)inamide-GDP = adenosylcob(III)alamin + GMP + H(+) [RHEA:16049]

Sub-pathway: precorrin-2 from uroporphyrinogen III
Step 1 of 1: uroporphyrinogen-III C-methyltransferase (EC 2.1.1.107); precorrin-2 dehydrogenase (EC 1.3.1.76); sirohydrochlorin ferrochelatase (EC 4.99.1.4). Genes: cobA (CXB77_07620, A0A2S7XTA6)
  uroporphyrinogen III + 2 S-adenosyl-L-methionine = precorrin-2 + 2 S-adenosyl-L-homocysteine + H(+) [RHEA:32459]
  precorrin-2 + NAD(+) = sirohydrochlorin + NADH + 2 H(+) [RHEA:15613]
  siroheme + 2 H(+) = sirohydrochlorin + Fe(2+) [RHEA:24360]

Not placed at a step:
Other members. Genes: CXB77_17055 (A0A2S7XM88), CXB77_17050 (A0A2S7XMA4), cobJ (CXB77_17045, A0A2S7XMP7), CXB77_17060 (A0A2S7XMW3), cobQ (CXB77_03665, A0A2S7XTM5)
